Organism: Kushneria phyllosphaerae. Proteins placed by automatic annotation (unreviewed entries).

Other members. Genes: efp (KSP9073_02527, A0A2R8CNU0)

Pathway: polypeptide chain elongation (protein biosynthesis) in Kushneria phyllosphaerae.
